Pyruvate metabolism in Propionibacterium namnetense NTS 31307302
Subsystem of AGORA2 Propionibacterium namnetense NTS 31307302, a genome-scale metabolic model of Propionibacterium namnetense NTS 31307302, version 2.01. It holds 12 reactions and 13 genes.
Reactions are grouped by the subsystem they have in other AGORA2 strains.

1. Acetyl-CoA:carbon-dioxide ligase (ADP-forming) (ACCOACL), EC 6.4.1.2
   Acetyl-CoA + Carboxybiotin-carboxyl-carrier protein => Holocarboxylase (biotin covalent bound to Lys residue of apoC) + Malonyl-CoA  (cytoplasm)
   Genes: (A5483_RS07385 or A5483_RS08150) and (A5483_RS07385 or A5483_RS08150)

2. 2-Oxogluterate synthase (AKGS), EC 1.2.4.2, 1.8.1.4, 2.3.1.61
   CO2 + NADH + Succinyl-CoA => 2-Oxoglutarate + CoA + NAD+  (cytoplasm)
   Genes: A5483_RS06160 or A5483_RS06160

3. alcohol dehydrogenase (glycerol) (ALCD19), EC 1.1.1.1
   D-Glyceraldehyde + H+ + NADH <=> Glycerol + NAD+  (cytoplasm)
   Genes: A5483_RS09715 or A5483_RS02730

4. Dihydroxyacetone phosphotransferase (DHAPT), EC 2.7.1.121
   glycerone + Phosphoenolpyruvate => Dihydroxyacetone phosphate + Pyruvate  (cytoplasm)
   Genes: A5483_RS09305 or A5483_RS09305 or A5483_RS09300 or A5483_RS09295

5. D-Lactate Dehydrogenase (LDH_D), EC 1.1.1.28
   D-lactate + NAD+ <=> H+ + NADH + Pyruvate  (cytoplasm)

6. Pyruvate-flavodoxin oxidoreductase (EC 1.2.7.-) (POR4), EC 1.2.7.1
   Acetyl-CoA + CO2 + Reduced ferredoxin <=> CoA + Oxidized ferredoxin + H+ + Pyruvate  (cytoplasm)
   Genes: A5483_RS01050

7. pyruvate oxidase (POX), EC 1.2.2.2
   H2O + Pyruvate + Ubiquinone-8 => Acetate + CO2 + Ubiquinol-8  (cytoplasm)
   Genes: A5483_RS07015

8. acetate kinase (ACKr), EC 2.7.2.1
   Acetate + ATP <=> Acetyl phosphate + ADP  (cytoplasm)

9. phosphotransacetylase (PTAr), EC 2.3.1.8
   Acetyl-CoA + phosphate <=> Acetyl phosphate + CoA  (cytoplasm)

10. L-Lactate dehydrogenase, irreversible (L_LACD)
   2 Ferricytochrome c + L-lactate => 2 Ferrocytochrome C + 2 H+ + Pyruvate  (cytoplasm)
   Genes: A5483_RS09325 or A5483_RS04345 or A5483_RS00405

11. L-Lactate dehydrogenase (ubiquinone) (L_LACD2), EC 1.1.2.3
   L-lactate + Ubiquinone-8 => Pyruvate + Ubiquinol-8  (cytoplasm)
   Genes: A5483_RS09325 or A5483_RS04345 or A5483_RS00405

12. L-Lactate dehydrogenase (menaquinone) (L_LACD3), EC 1.1.2.3
   L-lactate + Menaquinone 8 => Menaquinol 8 + Pyruvate  (cytoplasm)
   Genes: A5483_RS04345 or A5483_RS09325 or A5483_RS00405

Genes: A5483_RS07385, A5483_RS08150, A5483_RS06160, A5483_RS09715, A5483_RS02730, A5483_RS09305, A5483_RS09300, A5483_RS09295, A5483_RS09325, A5483_RS04345, A5483_RS00405, A5483_RS01050, A5483_RS07015